GDP-L-fucose biosynthesis via de novo pathway in Merismopedia glauca CCAP 1448/3

Class: Nucleotide-sugar biosynthesis. Proteins placed by automatic annotation (unreviewed entries).

Sub-pathway: GDP-L-fucose from GDP-alpha-D-mannose
Step 2 of 2: GDP-L-fucose synthase (EC 1.1.1.271). Genes: fcl (C7B64_22815, A0A2T1BX37)
  GDP-beta-L-fucose + NADP(+) = GDP-4-dehydro-alpha-D-rhamnose + NADPH + H(+) [RHEA:18885]
